Mureine biosynthesis in Anaeromicropila herbilytica TB5

Genome GCF_016591975.1 (Clostridia); 11 of 11 orthologous groups present.

- MurA, UDP-N-acetylglucosamine enolpyruvyl transferase (COG0766; EC 2.5.1.7): bsdtb5_RS00315 (WP_271714067.1, 432 aa), bsdtb5_RS14350 (WP_271712664.1, 416 aa)
- MurB, UDP-N-acetylmuramate dehydrogenase (COG0812; 1.3.1.98): bsdtb5_RS19250 (WP_271716146.1, 308 aa)
- MurC, UDP-N-acetylmuramate-alanine ligase (COG0773; EC 6.3.2.8): bsdtb5_RS01355 (WP_271714264.1, 460 aa)
- MurD, UDP-N-acetylmuramoylalanine-D-glutamate ligase (COG0771; EC 6.3.2.9): bsdtb5_RS14360 (WP_271712666.1, 453 aa)
- MurE, UDP-N-acetylmuramyl tripeptide synthase (COG0769; EC 6.3.2.13): bsdtb5_RS14475 (WP_271712688.1, 485 aa)
- MurF, UDP-N-acetylmuramyl pentapeptide synthase (COG0770; EC 6.3.2.10): bsdtb5_RS14470 (WP_271712687.1, 476 aa)
- Rfe, UDP-N-acetylmuramyl pentapeptide phosphotransferase/UDP-N-acetylglucosamine-1-phosphate transferase (COG0472; EC 2.7.8.13): bsdtb5_RS14365 (WP_271712667.1, 318 aa)
- MurG, UDP-N-acetylglucosamine:LPS N-acetylglucosamine transferase (COG0707; EC 2.4.1.227): bsdtb5_RS01635 (WP_271714312.1, 164 aa), bsdtb5_RS21120 (WP_271713922.1, 354 aa)
- MurI, Glutamate racemase (COG0796; EC 5.1.1.3): bsdtb5_RS00615 (WP_271714125.1, 269 aa), bsdtb5_RS15915 (WP_271712957.1, 259 aa)
- DdlA, D-alanine-D-alanine ligase (COG1181; EC 6.3.2.4): bsdtb5_RS00610 (WP_271714124.1, 353 aa)
- Alr, Alanine racemase (COG0787; EC 5.1.1.1): bsdtb5_RS16235 (WP_271713021.1, 389 aa)
